DUMP biosynthesis in Talaromyces atroroseus

Class: Pyrimidine metabolism. Proteins placed by automatic annotation (unreviewed entries).

Sub-pathway: dUMP from dCTP (dUTP route)
Step 2 of 2: dUTP diphosphatase (EC 3.6.1.23). Genes: UA08_05070 (A0A225AYT9)
  dUTP + H2O = dUMP + diphosphate + H(+) [RHEA:10248]
